Cyanoamino acid metabolism - Stanieria cyanosphaera
KEGG pathway scs00460
Organism: Stanieria cyanosphaera (Prokaryotes > Bacteria > Cyanobacteriota > Stanieria)
Projected from a reference pathway through KEGG orthologs, so not all of it need apply to this organism.
Class: Metabolism > Metabolism of other amino acids

[Reactions]
  L-Asparagine => L-Aspartate. L-Asparagine + H2O <=> L-Aspartate + Ammonia (R00485, EC 3.5.1.1). Catalysed by L-asparaginase: Sta7437_3069; L-asparaginase / beta-aspartyl-peptidase: Sta7437_3923.
  3-Cyano-L-alanine => gamma-Glutamyl-beta-cyanoalanine. 3-Cyano-L-alanine + L-Glutamate <=> gamma-Glutamyl-beta-cyanoalanine + H2O (R03970, EC 2.3.2.2). Catalysed by gamma-glutamyltranspeptidase / glutathione hydrolase: Sta7437_0202, Sta7437_3578.
  3-Aminopropiononitrile => gamma-Glutamyl-beta-aminopropiononitrile. 3-Aminopropiononitrile + L-Glutamate <=> gamma-Glutamyl-beta-aminopropiononitrile + H2O (R03971, EC 2.3.2.2). Catalysed by gamma-glutamyltranspeptidase / glutathione hydrolase: Sta7437_0202, Sta7437_3578.
  Dhurrin => (S)-4-Hydroxymandelonitrile. Dhurrin + H2O <=> (S)-4-Hydroxymandelonitrile + beta-D-Glucose (R10035, EC 3.2.1.21). Catalysed by beta-glucosidase: Sta7437_0920.
  Glycine <=> L-Serine. 5,10-Methylenetetrahydrofolate + Glycine + H2O <=> Tetrahydrofolate + L-Serine (R00945, EC 2.1.2.1). Catalysed by glycine hydroxymethyltransferase: Sta7437_3597.
  Prunasin => Mandelonitrile. Prunasin + H2O <=> Mandelonitrile + D-Glucose (R02558, EC 3.2.1.21). Catalysed by beta-glucosidase: Sta7437_0920.
  Amygdalin => Prunasin. Prunasin + D-Glucose <=> Amygdalin + H2O (R02985, EC 3.2.1.21). Catalysed by beta-glucosidase: Sta7437_0920.
  Lotaustralin => (2R)-2-Hydroxy-2-methylbutanenitrile. Lotaustralin + H2O <=> (2R)-2-Hydroxy-2-methylbutanenitrile + beta-D-Glucose (R10039, EC 3.2.1.21). Catalysed by beta-glucosidase: Sta7437_0920.
  Linamarin => Acetone cyanohydrin. Linamarin + H2O <=> Acetone cyanohydrin + beta-D-Glucose (R10040, EC 3.2.1.21). Catalysed by beta-glucosidase: Sta7437_0920.
